evm.TU.supercontig_26.24 targets
Carica papaya, PlantRegMap

Method: promoter scan with the factor's binding motif, no further support

Genes with the motif in their promoter (210):
evm.TU.supercontig_75.83, evm.TU.supercontig_95.44, evm.TU.supercontig_85.103, evm.TU.supercontig_177.24, evm.TU.supercontig_1.125, evm.TU.contig_30110, evm.TU.supercontig_0.201, evm.TU.supercontig_61.25, evm.TU.supercontig_95.66, evm.TU.supercontig_2587.1, evm.TU.supercontig_7.204, evm.TU.supercontig_1044.1, evm.TU.supercontig_46.51, evm.TU.supercontig_0.55, evm.TU.supercontig_37.25, evm.TU.supercontig_11.31, evm.TU.supercontig_216.22, evm.TU.supercontig_1420.1, evm.TU.supercontig_67.13, evm.TU.supercontig_89.57, evm.TU.supercontig_1960.1, evm.TU.contig_33573, evm.TU.supercontig_60.4, evm.TU.supercontig_1323.1, evm.TU.supercontig_97.17,
evm.TU.contig_30474, evm.TU.supercontig_176.28, evm.TU.supercontig_197.19, evm.TU.supercontig_694.1, evm.TU.supercontig_3.176, evm.TU.supercontig_12.257, evm.TU.supercontig_71.55, evm.TU.supercontig_33.150, evm.TU.supercontig_13.249, evm.TU.supercontig_3.175, evm.TU.supercontig_12.4, evm.TU.supercontig_4.30, evm.TU.supercontig_88.28, gevm.TU.contig_30141.2, evm.TU.supercontig_53.5, evm.TU.supercontig_7.182, evm.TU.supercontig_25.79, evm.TU.supercontig_3946.3, evm.TU.supercontig_27.153, evm.TU.supercontig_20.18, evm.TU.supercontig_15.90, evm.TU.supercontig_44.28, evm.TU.supercontig_92.60, evm.TU.supercontig_9.199, evm.TU.supercontig_131.80,
evm.TU.supercontig_300.2, evm.TU.supercontig_106.98, evm.TU.supercontig_78.88, evm.TU.supercontig_3.357, evm.TU.supercontig_19.250, evm.TU.supercontig_123.27, evm.TU.supercontig_677.4, evm.TU.supercontig_18.220, evm.TU.supercontig_13.22, evm.TU.supercontig_2.196, evm.TU.supercontig_81.52, evm.TU.supercontig_33.164, evm.TU.supercontig_49.77, evm.TU.supercontig_83.98, evm.TU.supercontig_473.3, evm.TU.supercontig_6.320, evm.TU.supercontig_1166.2, evm.TU.supercontig_12.145, evm.TU.supercontig_92.88, evm.TU.supercontig_50.67, evm.TU.supercontig_108.73, evm.TU.supercontig_176.22, evm.TU.contig_39165, evm.TU.supercontig_11.131, evm.TU.supercontig_62.8,
evm.TU.supercontig_177.8, evm.TU.supercontig_67.54, evm.TU.supercontig_246.15, evm.TU.supercontig_7.53, evm.TU.supercontig_145.7, evm.TU.supercontig_48.81, evm.TU.supercontig_3887.1, evm.TU.supercontig_1339.1, evm.TU.supercontig_163.19, evm.TU.supercontig_1.58, evm.TU.supercontig_1639.2, evm.TU.supercontig_39.105, evm.TU.supercontig_81.168, evm.TU.supercontig_11.107, evm.TU.supercontig_91.37, evm.TU.supercontig_106.43, evm.TU.supercontig_1305.1, evm.TU.supercontig_2300.1, evm.TU.supercontig_736.2, evm.TU.supercontig_37.111, evm.TU.supercontig_19.172, evm.TU.supercontig_178.30, evm.TU.supercontig_17.79, evm.TU.contig_33769, evm.TU.supercontig_335.4,
evm.TU.supercontig_68.12, evm.TU.supercontig_2.216, evm.TU.supercontig_92.21, evm.TU.supercontig_18.59, evm.TU.supercontig_159.17, evm.TU.supercontig_386.2, evm.TU.supercontig_29.14, evm.TU.supercontig_52.15, evm.TU.supercontig_48.41, evm.TU.supercontig_489.1, evm.TU.supercontig_85.127, evm.TU.supercontig_4.57, evm.TU.supercontig_29.154, evm.TU.supercontig_334.3, evm.TU.supercontig_432.1, evm.TU.supercontig_209.19, evm.TU.supercontig_1639.3, evm.TU.supercontig_97.18, evm.TU.supercontig_15.53, evm.TU.contig_30573, evm.TU.contig_33094, evm.TU.supercontig_107.55, evm.TU.supercontig_8.44, evm.TU.supercontig_136.32, evm.TU.supercontig_1348.2,
evm.TU.supercontig_34.66, evm.TU.supercontig_1.152, evm.TU.supercontig_1598.2, evm.TU.supercontig_7.92, evm.TU.supercontig_119.9, evm.TU.supercontig_18.159, evm.TU.supercontig_5.25, evm.TU.supercontig_453.3, evm.TU.supercontig_87.29, evm.TU.supercontig_998.3, evm.TU.contig_38211, evm.TU.supercontig_7.96, evm.TU.supercontig_64.141, evm.TU.contig_42276, evm.TU.contig_48066, evm.TU.supercontig_58.134, evm.TU.supercontig_133.2, evm.TU.supercontig_108.78, evm.TU.supercontig_85.50, evm.TU.supercontig_19.42, evm.TU.supercontig_70.108, evm.TU.supercontig_119.101, gevm.TU.contig_27553.2, evm.TU.supercontig_148.23, evm.TU.supercontig_3.478,
evm.TU.supercontig_140.36, evm.TU.supercontig_102.40, evm.TU.supercontig_818.2, evm.TU.supercontig_3.479, evm.TU.supercontig_21.54, evm.TU.supercontig_108.77, evm.TU.supercontig_59.136, evm.TU.supercontig_1.116, evm.TU.supercontig_17.153, evm.TU.supercontig_9.150, evm.TU.supercontig_25.138, evm.TU.supercontig_4741.2, evm.TU.supercontig_137.1, evm.TU.supercontig_2858.1, evm.TU.supercontig_148.35, evm.TU.supercontig_92.61, evm.TU.supercontig_42.10, evm.TU.supercontig_17.8, evm.TU.supercontig_17.51, evm.TU.supercontig_5.179, evm.TU.supercontig_5.45, evm.TU.supercontig_42.38, evm.TU.contig_45061, evm.TU.supercontig_146.61, evm.TU.supercontig_116.43,
evm.TU.supercontig_38.52, evm.TU.supercontig_29.99, evm.TU.supercontig_3.295, evm.TU.supercontig_42.37, evm.TU.supercontig_442.3, evm.TU.supercontig_34.97, evm.TU.supercontig_99.34, evm.TU.contig_40903, evm.TU.supercontig_244.5, evm.TU.supercontig_2388.1, evm.TU.supercontig_10.136, evm.TU.supercontig_214.9, evm.TU.supercontig_1.333, evm.TU.supercontig_3946.2, evm.TU.contig_41824, evm.TU.supercontig_127.41, evm.TU.supercontig_6.212, evm.TU.supercontig_162.1, evm.TU.supercontig_36.63, evm.TU.supercontig_236.3, gevm.TU.contig_36505.2, evm.TU.supercontig_1.422, evm.TU.supercontig_55.66, evm.TU.supercontig_19.252, evm.TU.supercontig_57.8,
evm.TU.supercontig_27.149, evm.TU.supercontig_676.4, evm.TU.supercontig_2319.1, evm.TU.supercontig_0.184, evm.TU.supercontig_736.3, evm.TU.supercontig_81.109, evm.TU.supercontig_21.41, evm.TU.supercontig_27.46, evm.TU.supercontig_17.111, evm.TU.supercontig_3.487
